# Nicotinate and nicotinamide metabolism - Bacteroides helcogenes
KEGG pathway bhl00760
Organism: Bacteroides helcogenes (Prokaryotes > Bacteria > Bacteroidota > Bacteroides)
Projected from a reference pathway through KEGG orthologs, so not all of it need apply to this organism.
Class: Metabolism > Metabolism of cofactors and vitamins

NAD biosynthesis, aspartate => quinolinate => NAD (module M00115, complete in this genome)
Step 1: L-Aspartate => Iminoaspartate. L-Aspartate + Oxygen <=> Iminoaspartate + Hydrogen peroxide (R00481, EC 1.4.3.16). Catalysed by L-aspartate oxidase: Bache_0723.
Step 2: Iminoaspartate => Quinolinate. Quinolinate + 2 H2O + Orthophosphate <=> Iminoaspartate + Glycerone phosphate (R04292, EC 2.5.1.72). Catalysed by quinolinate synthase: Bache_0702.
Step 3: Quinolinate => Nicotinate D-ribonucleotide. Nicotinate D-ribonucleotide + Diphosphate + CO2 <=> Quinolinate + 5-Phospho-alpha-D-ribose 1-diphosphate (R03348, EC 2.4.2.19). Catalysed by nicotinate-nucleotide pyrophosphorylase (carboxylating): Bache_1985.
Step 4: Nicotinate D-ribonucleotide <=> Deamino-NAD+. ATP + Nicotinate D-ribonucleotide <=> Diphosphate + Deamino-NAD+ (R03005, EC 2.7.7.18). Catalysed by nicotinate-nucleotide adenylyltransferase: Bache_3211.
Step 5: Deamino-NAD+ => NAD+. ATP + Deamino-NAD+ + L-Glutamine + H2O <=> AMP + Diphosphate + NAD+ + L-Glutamate (R00257, EC 6.3.5.1). Catalysed by NAD+ synthase (glutamine-hydrolysing): Bache_2877.

Further reactions
Nicotinate D-ribonucleotide <=> Nicotinate. Nicotinate D-ribonucleotide + Diphosphate + ADP + Orthophosphate <=> Nicotinate + 5-Phospho-alpha-D-ribose 1-diphosphate + ATP + H2O + H+ (R01724, EC 6.3.4.21). Catalysed by nicotinate phosphoribosyltransferase: Bache_2251.
Nicotinate D-ribonucleotide => Nicotinate D-ribonucleoside. Nicotinate D-ribonucleotide + H2O <=> Nicotinate D-ribonucleoside + Orthophosphate (R03346, EC 3.1.3.5). Catalysed by 5'-nucleotidase: Bache_0246; 5'/3'-nucleotidase: 5'-nucleotidase (Bache_1253).
Nicotinate D-ribonucleoside <=> Nicotinate. Nicotinate D-ribonucleoside + Orthophosphate <=> Nicotinate + alpha-D-Ribose 1-phosphate + H+ (R02295, EC 2.4.2.1). Catalysed by purine-nucleoside phosphorylase: Bache_3176.
Deamino-NAD+ => Nicotinate D-ribonucleotide. Deamino-NAD+ + H2O <=> AMP + Nicotinate D-ribonucleotide (R03004, EC 3.6.1.22). Catalysed by NAD+ diphosphatase: Bache_1996.
NAD+ => Nicotinamide D-ribonucleotide. NAD+ + H2O <=> AMP + Nicotinamide D-ribonucleotide (R00103, EC 3.6.1.22). Catalysed by NAD+ diphosphatase: Bache_1996.
Nicotinamide D-ribonucleotide <=> NAD+. ATP + Nicotinamide D-ribonucleotide <=> Diphosphate + NAD+ (R00137, EC 2.7.7.18). Catalysed by nicotinate-nucleotide adenylyltransferase: Bache_3211.
NAD+ => NADP+. ATP + NAD+ <=> ADP + NADP+ (R00104, EC 2.7.1.23). Catalysed by NAD+ kinase: Bache_0091.
NAD+ => Nicotinamide. NAD+ + Histone N6-acetyl-L-lysine + H2O <=> Nicotinamide + Histone-L-lysine + O-Acetyl-ADP-ribose + H+ (R10633, EC 2.3.1.286). Catalysed by NAD-dependent protein deacetylase/lipoamidase: Bache_0854.
NAD+ => Nicotinamide. NAD+ + Protein N6-acetyl-L-lysine + H2O <=> Nicotinamide + Protein lysine + O-Acetyl-ADP-ribose + H+ (R10634, EC 2.3.1.286). Catalysed by NAD-dependent protein deacetylase/lipoamidase: Bache_0854.
Nicotinamide D-ribonucleotide => Nicotinate D-ribonucleotide. Nicotinamide D-ribonucleotide + H2O <=> Nicotinate D-ribonucleotide + Ammonia (R02322, EC 3.5.1.42). Catalysed by nicotinamide-nucleotide amidase: Bache_2272.
Nicotinamide D-ribonucleotide => Nicotinamide-beta-riboside. Nicotinamide D-ribonucleotide + H2O <=> Nicotinamide-beta-riboside + Orthophosphate (R02323, EC 3.1.3.5). Catalysed by 5'-nucleotidase: Bache_0246; 5'/3'-nucleotidase: 5'-nucleotidase.
Nicotinamide-beta-riboside <=> Nicotinamide. Nicotinamide-beta-riboside + Orthophosphate <=> Nicotinamide + alpha-D-Ribose 1-phosphate (R02294, EC 2.4.2.1). Catalysed by purine-nucleoside phosphorylase: Bache_3176.

Modules complete in this genome
NAD biosynthesis, aspartate => quinolinate => NAD (M00115)
